A KEGG organism pathway
Organism: Leptolinea sp. HRD-7 (Prokaryotes > Bacteria > Chloroflexota > Leptolinea)
Projected from a reference pathway through KEGG orthologs, so not all of it need apply to this organism.

Genes:
secD (hrd7_28710): protein translocase subunit SecD [K03072]
secF (hrd7_28700): protein-export membrane protein SecF [K03074]
hrd7_19000: hypothetical protein [K03073]
hrd7_32050: hypothetical protein [K03075]
secY (hrd7_02060): protein translocase subunit SecY [K03076]
ftsY (hrd7_22800): signal recognition particle receptor FtsY [K03110]
ffh (hrd7_30040): signal recognition particle protein [K03106; EC 3.6.5.4]
hrd7_18250: hypothetical protein [K03116]

The pathway described above: Bacterial secretion system - Leptolinea sp. HRD-7
KEGG pathway lek03070
Class: Environmental Information Processing > Membrane transport

Gram-negative bacteria secrete a wide range of proteins whose functions include biogenesis of organelles, such as pilli and flagella, nutrient acquisition, virulence, and efflux of drugs and other toxins. Six distinct secretion systems have been shown to mediate protein export through the inner and outer membranes of Gram-negative bacteria. These pathways are highly conserved throughout the Gram-negative bacterial species. In Gram-positive bacteria, secreted proteins are commonly translocated across the single membrane by the Sec pathway or the two-arginine (Tat) pathway.
